# Taurine and hypotaurine metabolism - Clostridium baratii
KEGG pathway cbv00430
Organism: Clostridium baratii (Prokaryotes > Bacteria > Clostridia > Clostridium)
Genes are placed on KEGG's reference pathway by orthology. The organism may not use every step.
Class: Metabolism > Metabolism of other amino acids

Phosphate acetyltransferase-acetate kinase pathway, acetyl-CoA => acetate (module M00579, complete in this genome):
(1) Acetyl-CoA <=> Acetyl phosphate. Acetyl-CoA + Orthophosphate <=> CoA + Acetyl phosphate (R00230, EC 2.3.1.8). Catalysed by phosphate acetyltransferase: pta (U729_2826).
(2) Acetyl phosphate <=> Acetate. ATP + Acetate <=> ADP + Acetyl phosphate (R00315, EC 2.7.2.1). Catalysed by acetate kinase: ackA (U729_262), ackA (U729_2825).

Further reactions:
L-Cysteate => Taurine. L-Cysteate <=> Taurine + CO2 (R01682, EC 4.1.1.15). Catalysed by glutamate decarboxylase: U729_925, U729_927.
3-Sulfino-L-alanine => Hypotaurine. 3-Sulfino-L-alanine <=> Hypotaurine + CO2 (R02466, EC 4.1.1.15). Catalysed by glutamate decarboxylase: U729_925, U729_927.

Modules complete in this genome:
Phosphate acetyltransferase-acetate kinase pathway, acetyl-CoA => acetate (M00579)
